Organism: Urbifossiella limnaea. Proteins placed by automatic annotation (unreviewed entries).

Sub-pathway: IMP from 5-formamido-1-(5-phospho-D-ribosyl)imidazole-4-carboxamide
Step 1 of 1: IMP cyclohydrolase (EC 3.5.4.10); phosphoribosylaminoimidazolecarboxamide formyltransferase (EC 2.1.2.3). Genes: purH (ETAA1_20950, A0A517XRL2)
  IMP + H2O = 5-formamido-1-(5-phospho-D-ribosyl)imidazole-4-carboxamide [RHEA:18445]
  (6R)-10-formyltetrahydrofolate + 5-amino-1-(5-phospho-beta-D-ribosyl)imidazole-4-carboxamide = 5-formamido-1-(5-phospho-D-ribosyl)imidazole-4-carboxamide + (6S)-5,6,7,8-tetrahydrofolate [RHEA:22192]

Sub-pathway: N(1)-(5-phospho-D-ribosyl)glycinamide from 5-phospho-alpha-D-ribose 1-diphosphate
Step 1 of 2: amidophosphoribosyltransferase (EC 2.4.2.14). Genes: purF (ETAA1_39830, A0A517XWZ3)
  5-phospho-beta-D-ribosylamine + L-glutamate + diphosphate = 5-phospho-alpha-D-ribose 1-diphosphate + L-glutamine + H2O [RHEA:14905]
Step 2 of 2: phosphoribosylamine--glycine ligase (EC 6.3.4.13). Genes: purD (ETAA1_27750, A0A517XTM2)
  5-phospho-beta-D-ribosylamine + glycine + ATP = N(1)-(5-phospho-beta-D-ribosyl)glycinamide + ADP + phosphate + H(+) [RHEA:17453]

Sub-pathway: N(2)-formyl-N(1)-(5-phospho-D-ribosyl)glycinamide from N(1)-(5-phospho-D-ribosyl)glycinamide (10-formyl THF route)
Step 1 of 1: phosphoribosylglycinamide formyltransferase 1 (EC 2.1.2.2). Genes: purN (ETAA1_27480, A0A517XTH4)
  N(1)-(5-phospho-beta-D-ribosyl)glycinamide + (6R)-10-formyltetrahydrofolate = N(2)-formyl-N(1)-(5-phospho-beta-D-ribosyl)glycinamide + (6S)-5,6,7,8-tetrahydrofolate + H(+) [RHEA:15053]

Sub-pathway: 5-amino-1-(5-phospho-D-ribosyl)imidazole from N(2)-formyl-N(1)-(5-phospho-D-ribosyl)glycinamide
Step 1 of 2: phosphoribosylformylglycinamidine synthase (EC 6.3.5.3). Genes: purL (ETAA1_20160, A0A517XRG9)
  N(2)-formyl-N(1)-(5-phospho-beta-D-ribosyl)glycinamide + L-glutamine + ATP + H2O = 2-formamido-N(1)-(5-O-phospho-beta-D-ribosyl)acetamidine + L-glutamate + ADP + phosphate + H(+) [RHEA:17129]
Step 2 of 2: phosphoribosylformylglycinamidine cyclo-ligase (EC 6.3.3.1). Genes: purM (ETAA1_51090, A0A517Y090)
  2-formamido-N(1)-(5-O-phospho-beta-D-ribosyl)acetamidine + ATP = 5-amino-1-(5-phospho-beta-D-ribosyl)imidazole + ADP + phosphate + H(+) [RHEA:23032]

Sub-pathway: 5-amino-1-(5-phospho-D-ribosyl)imidazole-4-carboxylate from 5-amino-1-(5-phospho-D-ribosyl)imidazole (N5-CAIR route)
Step 1 of 2: 5-(carboxyamino)imidazole ribonucleotide synthase (EC 6.3.4.18). Genes: purK (ETAA1_54310, A0A517Y106)
  5-amino-1-(5-phospho-beta-D-ribosyl)imidazole + hydrogencarbonate + ATP = 5-carboxyamino-1-(5-phospho-D-ribosyl)imidazole + ADP + phosphate + 2 H(+) [RHEA:19317]
Step 2 of 2: 5-(carboxyamino)imidazole ribonucleotide mutase (EC 5.4.99.18). Genes: purE (ETAA1_54300, A0A517Y105)
  5-carboxyamino-1-(5-phospho-D-ribosyl)imidazole + H(+) = 5-amino-1-(5-phospho-D-ribosyl)imidazole-4-carboxylate [RHEA:13193]

Sub-pathway: 5-amino-1-(5-phospho-D-ribosyl)imidazole-4-carboxamide from 5-amino-1-(5-phospho-D-ribosyl)imidazole-4-carboxylate
Step 1 of 2: phosphoribosylaminoimidazolesuccinocarboxamide synthase (EC 6.3.2.6). Genes: purC (ETAA1_05840, A0A517XMH3)
  5-amino-1-(5-phospho-D-ribosyl)imidazole-4-carboxylate + L-aspartate + ATP = (2S)-2-[5-amino-1-(5-phospho-beta-D-ribosyl)imidazole-4-carboxamido]succinate + ADP + phosphate + 2 H(+) [RHEA:22628]
Step 2 of 2: adenylosuccinate lyase (EC 4.3.2.2). Genes: purB (ETAA1_18720, A0A517XR02)
  (2S)-2-[5-amino-1-(5-phospho-beta-D-ribosyl)imidazole-4-carboxamido]succinate = 5-amino-1-(5-phospho-beta-D-ribosyl)imidazole-4-carboxamide + fumarate [RHEA:23920]
  N(6)-(1,2-dicarboxyethyl)-AMP = fumarate + AMP [RHEA:16853]

Sub-pathway: formate from 10-formyl-5,6,7,8-tetrahydrofolate
Step 1 of 1: formyltetrahydrofolate deformylase (EC 3.5.1.10). Genes: purU (ETAA1_33970, A0A517XV88)
  (6R)-10-formyltetrahydrofolate + H2O = (6S)-5,6,7,8-tetrahydrofolate + formate + H(+) [RHEA:19833]

Pathway: IMP biosynthesis via de novo pathway (purine metabolism) in Urbifossiella limnaea.
